Organism: Methylococcus capsulatus Bath, genome GCF_000008325.1 (Gammaproteobacteria); 39 of 67 orthologous groups of one pathway present.

- DusA, tRNA-dihydrouridine synthase (COG0042; EC 1.3.1.91): MCA_RS08205 (WP_010960927.1, 360 aa), MCA_RS08590 (WP_010960999.1, 327 aa)
  (1) 5,6-dihydrouridine(20) in tRNA + NADP(+) = uridine(20) in tRNA + NADPH + H(+). (2) 5,6-dihydrouridine(20) in tRNA + NAD(+) = uridine(20) in tRNA + NADH + H(+)
- MiaA, tRNA A37 N6-isopentenylltransferase MiaA (COG0324; EC 2.5.1.75): MCA_RS08325 (WP_010960949.1, 312 aa)
  adenosine(37) in tRNA + dimethylallyl diphosphate = N(6)-dimethylallyladenosine(37) in tRNA + diphosphate
- MiaB, tRNA A37 methylthiotransferase MiaB (COG0621; EC 2.8.4.3): MCA_RS00410 (WP_010959453.1, 437 aa), MCA_RS07180 (WP_010960735.1, 458 aa), MCA_RS08420 (WP_010960965.1, 436 aa)
  N(6)-dimethylallyladenosine(37) in tRNA + (sulfur carrier)-SH + AH2 + 2 S-adenosyl-L-methionine = 2-methylsulfanyl-N(6)-dimethylallyladenosine(37) in tRNA + (sulfur carrier)-H + 5'-deoxyadenosine + L-methionine + A + S-adenosyl-L-homocysteine + 2 H(+)
- TsaB, tRNA A37 threonylcarbamoyladenosine modification protein TsaB (COG1214): MCA_RS10825 (WP_041361244.1, 228 aa)
- TsaC, tRNA A37 threonylcarbamoyladenosine synthetase subunit TsaC/SUA5/YrdC (COG0009; EC 2.7.7.87): MCA_RS10820 (WP_010961441.1, 207 aa), MCA_RS13895 (WP_010962037.1, 186 aa)
  L-threonine + hydrogencarbonate + ATP = L-threonylcarbamoyladenylate + diphosphate + H2O
- TsaD, tRNA A37 threonylcarbamoyltransferase TsaD (COG0533; EC 2.3.1.234): MCA_RS14655 (WP_010962180.1, 337 aa)
  L-threonylcarbamoyladenylate + adenosine(37) in tRNA = N(6)-L-threonylcarbamoyladenosine(37) in tRNA + AMP + H(+)
- TsaE, tRNA A37 threonylcarbamoyladenosine biosynthesis protein TsaE (COG0802): MCA_RS06415 (WP_010960582.1, 144 aa)
- TrmB, tRNA G46 N7-methylase TrmB (COG0220; EC 2.1.1.33): MCA_RS07545 (WP_010960804.1, 231 aa)
  guanosine(46) in tRNA + S-adenosyl-L-methionine = N(7)-methylguanosine(46) in tRNA + S-adenosyl-L-homocysteine
- TrmD, tRNA G37 N-methylase TrmD (COG0336; EC 2.1.1.228): MCA_RS01955 (WP_010959754.1, 251 aa)
  guanosine(37) in tRNA + S-adenosyl-L-methionine = N(1)-methylguanosine(37) in tRNA + S-adenosyl-L-homocysteine + H(+)
- MnmA, tRNA U34 2-thiouridine synthase MnmA/TrmU, contains the PP-loop ATPase domain (COG0482; EC 2.8.1.13): MCA_RS08775 (WP_010961038.1, 371 aa)
  S-sulfanyl-L-cysteinyl-[protein] + uridine(34) in tRNA + AH2 + ATP = 2-thiouridine(34) in tRNA + L-cysteinyl-[protein] + A + AMP + diphosphate + H(+)
- MnmE, tRNA U34 5-carboxymethylaminomethyl modifying GTPase MnmE/TrmE (COG0486): MCA_RS14900 (WP_010962226.1, 448 aa)
- MnmG, tRNA U34 5-carboxymethylaminomethyl modifying enzyme MnmG/GidA (COG0445): MCA_RS00005 (WP_010959374.1, 625 aa)
- PcnB, tRNA nucleotidyltransferase/poly(A) polymerase (COG0617; EC 2.7.7.72): MCA_RS00110 (WP_010959395.1, 425 aa), MCA_RS11295 (WP_041361286.1, 290 aa)
  a tRNA precursor + 2 CTP + ATP = a tRNA with a 3' CCA end + 3 diphosphate
- QueA, S-adenosylmethionine:tRNA-ribosyltransferase-isomerase (queuine synthetase) (COG0809; EC 2.4.99.17): MCA_RS03395 (WP_010960027.1, 347 aa)
  7-aminomethyl-7-carbaguanosine(34) in tRNA + S-adenosyl-L-methionine = epoxyqueuosine(34) in tRNA + adenine + L-methionine + 2 H(+)
- QueC, 7-cyano-7-deazaguanine synthase (queuosine biosynthesis) (COG0603; EC 6.3.4.20): MCA_RS06080 (WP_010960517.1, 223 aa)
  7-carboxy-7-carbaguanine + NH4(+) + 2 ATP = 7-cyano-7-carbaguanine + 2 AMP + 2 diphosphate + 2 H(+)
- QueD, 6-pyruvoyl-tetrahydropterin synthase (COG0720; EC 4.1.2.50): MCA_RS12395 (WP_010961748.1, 137 aa)
  7,8-dihydroneopterin 3'-triphosphate + H2O = 6-carboxy-5,6,7,8-tetrahydropterin + triphosphate + acetaldehyde + 2 H(+)
- QueE, 7-carboxy-7-deazaguanine synthase NrdG/QueE (COG0602; EC:4.3.99.3): MCA_RS06075 (WP_010960516.1, 215 aa)
  6-carboxy-5,6,7,8-tetrahydropterin + H(+) = 7-carboxy-7-carbaguanine + NH4(+)
- QueFC, NADPH-dependent 7-cyano-7-deazaguanine reductase QueF, C-terminal domain (COG0780; EC 1.7.1.13): MCA_RS11975 (WP_010961666.1, 129 aa)
  7-aminomethyl-7-carbaguanine + 2 NADP(+) = 7-cyano-7-carbaguanine + 2 NADPH + 3 H(+)
- QueG, Epoxyqueuosine reductase QueG (queuosine biosynthesis) (COG1600; EC 1.17.99.6): MCA_RS06425 (WP_010960584.1, 373 aa), MCA_RS13770 (WP_010962013.1, 450 aa)
  epoxyqueuosine(34) in tRNA + AH2 = queuosine(34) in tRNA + A + H2O
- SpoU, tRNA G18 (ribose-2'-O)-methylase SpoU (COG0566; EC 2.1.1.34): MCA_RS02715 (WP_010959897.1, 282 aa), MCA_RS09665 (WP_010961220.1, 250 aa)
  guanosine(18) in tRNA + S-adenosyl-L-methionine = 2'-O-methylguanosine(18) in tRNA + S-adenosyl-L-homocysteine + H(+)
- TadA, tRNA(Arg) A34 adenosine deaminase TadA (COG0590; EC 3.5.4.33): MCA_RS01420 (WP_017364689.1, 154 aa), MCA_RS06450 (WP_010960589.1, 145 aa), MCA_RS07370 (WP_081423415.1, 169 aa)
  adenosine(34) in tRNA + H2O + H(+) = inosine(34) in tRNA + NH4(+)
- RluF, tRNA(Tyr)-35 pseudouridylate synthase RluF (COG1187): MCA_RS02710 (WP_010959896.1, 198 aa), MCA_RS10800 (WP_041361239.1, 310 aa)
- Tgt, Queuine/archaeosine tRNA-ribosyltransferase (COG0343; EC 2.4.2.29): MCA_RS03360 (WP_010960020.1, 370 aa)
  7-aminomethyl-7-carbaguanine + guanosine(34) in tRNA = 7-aminomethyl-7-carbaguanosine(34) in tRNA + guanine
- TilS, tRNA(Ile)-lysidine synthase TilS/MesJ or tRNA-C32 2-thiocytidine synthase TtcA (COG0037; EC 6.3.4.19;EC 2.8.1.-): MCA_RS08875 (WP_010961058.1, 439 aa), MCA_RS14095 (WP_010962075.1, 289 aa)
  cytidine(34) in tRNA(Ile2) + L-lysine + ATP = lysidine(34) in tRNA(Ile2) + AMP + diphosphate + H(+)
- Trm4, tRNA-C34 or C48 C5-methylase Trm4/Trm9 (COG0144; EC:2.1.1.229;EC 2.1.1.-): MCA_RS13930 (WP_010962044.1, 431 aa)
  5-(carboxymethyl)uridine(34) in tRNA + S-adenosyl-L-methionine = 5-(2-methoxy-2-oxoethyl)uridine(34) in tRNA + S-adenosyl-L-homocysteine
- Trm7, tRNA-C32/G34 (ribose-2'-O)-methylase Trm7 (COG0293; EC 2.1.1.205): MCA_RS09085 (WP_010961101.1, 210 aa)
  cytidine(32)/guanosine(34) in tRNA + 2 S-adenosyl-L-methionine = 2'-O-methylcytidine(32)/2'-O-methylguanosine(34) in tRNA + 2 S-adenosyl-L-homocysteine + 2 H(+)
- TrmA, tRNA/tmRNA/rRNA uracil-C5-methylase, TrmA/RlmC/RlmD family (COG2265; EC 2.1.1.35;EC 2.1.1.189;EC 2.1.1.190): MCA_RS09320 (WP_010961147.1, 443 aa)
  uridine(54) in tRNA + S-adenosyl-L-methionine = 5-methyluridine(54) in tRNA + S-adenosyl-L-homocysteine + H(+); uridine(747) in 23S rRNA + S-adenosyl-L-methionine = 5-methyluridine(747) in 23S rRNA + S-adenosyl-L-homocysteine + H(+); uridine(1939) in 23S rRNA + S-adenosyl-L-methionine = 5-methyluridine(1939) in 23S rRNA + S-adenosyl-L-homocysteine + H(+)
- TrmJ, tRNA-C32,U32 (ribose-2'-O)-methylase TrmJ or a related methyltransferase (COG0565; EC 2.1.1.200): MCA_RS12780 (WP_010961824.1, 247 aa)
  (1) cytidine(32) in tRNA + S-adenosyl-L-methionine = 2'-O-methylcytidine(32) in tRNA + S-adenosyl-L-homocysteine + H(+). (2) uridine(32) in tRNA + S-adenosyl-L-methionine = 2'-O-methyluridine(32) in tRNA + S-adenosyl-L-homocysteine + H(+)
- Dcm, tRNA-C38 C5-methylase DNMT2/TRDMT1 (COG0270; EC 2.1.1.204): MCA_RS07940 (WP_010960877.1, 345 aa)
  cytidine(38) in tRNA + S-adenosyl-L-methionine = 5-methylcytidine(38) in tRNA + S-adenosyl-L-homocysteine + H(+)
- CmoB, tRNA-U34 carboxymethyltransferase CmoB (COG0500; EC 2.5.1.-): MCA_RS04480 (WP_010960221.1, 214 aa), MCA_RS11320 (WP_050738209.1, 242 aa)
- CmoM, tRNA-U34 5-carboxymethoxyuridine methylase CmoM (COG2227; EC:2.1.1.-): MCA_RS05740 (WP_010960457.1, 150 aa), MCA_RS06280 (WP_010960555.1, 237 aa), MCA_RS12490 (WP_143708547.1, 272 aa), MCA_RS13955 (WP_010962049.1, 195 aa)
- TapT, tRNA-U47 aminocarboxypropyltransferase TapT (COG1187; EC:2.5.1.25): MCA_RS02710 (WP_010959896.1, 198 aa), MCA_RS10800 (WP_041361239.1, 310 aa)
  a uridine in tRNA + S-adenosyl-L-methionine = a 3-[(3S)-3-amino-3-carboxypropyl]uridine in tRNA + S-methyl-5'-thioadenosine + H(+)
- TrmL, tRNA(Leu) C34 or U34 (ribose-2'-O)-methylase TrmL, contains SPOUT domain (COG0219; EC 2.1.1.207): MCA_RS12455 (WP_010961760.1, 159 aa)
  (1) cytidine(34) in tRNA + S-adenosyl-L-methionine = 2'-O-methylcytidine(34) in tRNA + S-adenosyl-L-homocysteine + H(+). (2) 5-carboxymethylaminomethyluridine(34) in tRNA(Leu) + S-adenosyl-L-methionine = 5-carboxymethylaminomethyl-2'-O-methyluridine(34) in tRNA(Leu) + S-adenosyl-L-homocysteine + H(+)
- TrmN6, tRNA1(Val) A37 N6-methylase TrmN6 (COG4123; EC 2.1.1.223): MCA_RS04530 (WP_010960229.1, 241 aa)
  adenosine(37) in tRNA1(Val) + S-adenosyl-L-methionine = N(6)-methyladenosine(37) in tRNA1(Val) + S-adenosyl-L-homocysteine + H(+)
- Trm14, tRNA-G6 N2-methylase Trm14 (COG0116; EC 2.1.1.256): MCA_RS03515 (WP_010960050.1, 738 aa)
  guanosine(6) in tRNA + S-adenosyl-L-methionine = N(2)-methylguanosine(6) in tRNA + S-adenosyl-L-homocysteine + H(+)
- TruA, tRNA-U38,U39,U40 pseudouridine synthase TruA (COG0101; EC 5.4.99.12): MCA_RS12250 (WP_010961720.1, 271 aa)
  uridine(38/39/40) in tRNA = pseudouridine(38/39/40) in tRNA
- TruB, tRNA-U55 pseudouridine synthase TruB (COG0130; EC 5.4.99.25): MCA_RS06470 (WP_010960593.1, 122 aa), MCA_RS06480 (WP_010960594.1, 224 aa)
  uridine(55) in tRNA = pseudouridine(55) in tRNA
- TruD, tRNA(Glu) U13 pseudouridine synthase TruD (COG0585; EC 5.4.99.27): MCA_RS12350 (WP_010961740.1, 354 aa)
  uridine(13) in tRNA = pseudouridine(13) in tRNA
- Tyw1, Wyosine [tRNA(Phe)-imidazoG37] synthetase (COG0731; EC 4.1.3.44): MCA_RS12595 (WP_041361321.1, 286 aa)
  N(1)-methylguanosine(37) in tRNA(Phe) + pyruvate + S-adenosyl-L-methionine = 4-demethylwyosine(37) in tRNA(Phe) + 5'-deoxyadenosine + L-methionine + CO2 + H2O
Not found in this genome: MiaE (COG4445), TcdA (COG1179), Bud32 (COG3642), Pcc1 (COG2892), Trm11 (COG1041), MnmC (COG4121), CCA1 (COG1746), Cgi121 (COG1617), Gcd14 (COG2519), Pus10 (COG1258), SEN2 (COG1676), SelU (COG2603), Tan1 (COG1818), Thg1 (COG4021), TiaS (COG1571), TmcA (COG1444), TmcAL (COG1323), Trl1 (COG5324), Trm5 (COG2520), TrmFO (COG1206), TrmK (COG2384), TrmO (COG1720), TrmR (COG4122), TrmY (COG1901), Trm1 (COG1867), Trm10 (COG2419), Tyw3 (COG1590),  (COG2117)

Pathway or system: tRNA modification.
